Sudden infant death syndrome (SIDS) susceptibility pathways
Pan troglodytes pathway, WikiPathways WP706
This pathway was inferred from Homo sapiens pathway WP706.gpml (WP706_r137458) with a 96.0% conversion rate.
Classified as: raphe nuclei neuron; sudden infant death syndrome; serotonin signaling pathway; brown fat cell; cardiac muscle cell; serotonergic neuron; disease pathway

In this model, we provide an integrated view of Sudden Infant Death Syndrome (SIDS) at the level of implicated tissues, signaling networks and genetics. The purpose of this model is to serve as an overview of research in this field and recommend new candidates for more focused or genome wide analyses. SIDS is the sudden and unexpected death of an infant (less than 1 year of age), almost always during deep sleep, where no cause of death can be found by autopsy. Factors that mediate SIDS are likely to be both biological and behavioral, such as sleeping position, environment and stress during a critical phase of infant development (http://www.nichd.nih.gov/health/topics/Sudden_Infant_Death_Syndrome.cfm). While no clear diagnostic markers currently exist, several polymorphisms have been identified which are significantly over-represented in distinct SIDS ethnic population. The large majority of these polymorphisms exist in genes associated with neuronal signaling, cardiac contraction and inflammatory response. These and other lines of evidence suggest that SIDS has a strong autonomic nervous system component (PMID:12350301, PMID: 20124538). One of the neuronal nuclei most strongly implicated in SIDS has been the raphe nucleus of the brain stem. In this nuclei there are ultrastructural, cellular and molecular changes associated with SIDS relative to controls (PMID:19342987, PMID: 20124538). This region of the brain is responsible for the large majority of neuronal serotonin produced and is functionally important in the regulation of normal cardiopulmonary activity, sleep and thermoregulation (see associated references).

Genes associated with serotonin synthesis and receptivity have some of the strongest genetic association with SIDS. Principle among these genes the serotonin biosynthetic enzyme TPH2, the serotonin transporter SLC6A4 and the serotonin receptor HTR1A. SLC6A4 exhibits decreased expression in the raphe nucleus of the medulla oblongata and polymorphisms specifically associated with SIDS (PMID:19342987). In 75% of infants with SIDS, there is decreased HTR1A expression relative to controls along with an increase in the number of raphe serotonin neurons (PMID:19342987). Over-expression of the mouse orthologue of the HTR1A gene in the juvenile mouse medulla produces an analogous phenotype to SIDS with death due to bradycardia and hypothermia (PMID:18599790). These genes as well as those involved in serotonin synthesis are predicted to be transcriptionally regulated by a common factor, FEV (human orthologue of PET-1). PET-1 knock-out results in up to a 90% loss of serotonin neurons (PMID:12546819), while polymorphisms in FEV are over-represented in African American infants with SIDS. In addition to FEV, other transcription factors implicated in the regulation of these genes (Putative transcriptional regulators (TRs)) and FEV are also listed (see associated references). In addition to serotonin, vasopressin signaling and its regulation by serotonin appear to be important in a common pathway of cardiopulmonary regulation (PMID:2058745). A protein that associates with vasopressin signaling, named pituitary adenylate cyclase-activating polypeptide (ADCYAP1), results in a SIDS like phenotype, characterized by a high increase in spontaneous neonatal death, exacerbated by hypothermia and hypoxia (PMID:14608012), when disrupted in mice. Protein for this gene is widely distributed throughout the central nervous system (CNS), including autonomic control centers (PMID:12389210). ADCYAP1 and HTR1A are both predicted to be transcriptionally regulated by REST promoter binding. Regulation of G-protein coupled signaling pathways is illustrated for these genes, however, it is not clear whether ADCYAP1 acts directly upon raphe serotonin neurons. 

Another potentially important class of receptors in SIDS is nicotine. Receptors for nicotine are expressed in serotonin neurons of the raphe throughout development (PMID:18986852).  Application of nicotine or cigarette smoke is sufficient to inhibit electrical activity of raphe serotonin neurons (PMID:17515803) and chronic nicotine infusion in rats decreases expression of SLC6A4 (PMID:18778441). Furthermore, nicotine exposure reduces both HTR1A and HTR2A immunoreactivity in several nuclei of the brainstem (PMID:17451658).

In addition to CNS abnormalities, several studies have identified a critical link between cardiac arrhythmia (long QT syndrome) and SIDS (PMID:18928334). A number of genetic association studies identified functionally modifying mutations in critical cardiac channels in as many as 10% of all SIDS cases (PMID:18928334). These mutations have been predicted to predispose infants for long QT syndrome and sudden death. The highest proportion of SIDS associated mutations (both inherited and sporadic) is found in the sodium channel gene SCN5A. Examination of putative transcriptional regulators for these genes, highlights a diverse set of factors as well as a relatively common one (SP1).

Finally, several miscellaneous mutations have been identified in genes associated with inflammatory response and thermoregulation. Infection is considered a significant risk factor for SIDS (PMID:19114412). For inflammatory associated genes, such as TNF alpha, interleukin 10 and complement component 4, many of these mutations are only significant in the presence of infection and SIDS. In addition to these mutations, cerebrospinal fluid levels of IL6 are increased in SIDS cases as well as IL6R levels in the arcuate nucleus of the brain, another major site of serotonin synthesis (PMID:19396608). Genes such as ILR6 and ADCYAP1 are also associated with autoimmune disorders, thus SIDS may also be associated with autoinflammation of autonomic centers in the brain. Regulation of thermogenesis by brown adipose tissue has been proposed be an important component of SIDS, given that SIDS incidence is highest in the winter time and that animal models of SIDS demonstrate variation in body temperature. Interestingly, activation of raphe HTR1A decreases both shivering and peripheral vasoconstriction in piglets (18094064). Although a putative significant polymorphism was identified in the thermoregulator gene HSP60, this only occurred in one SIDS case. It is important to note that in the large majority of all these studies, sleeping position and smoking were among the most significant risk factors for SIDS. 

In loving memory of Milo Salomonis (http://www.milosalomonis.org). 

Proteins on this pathway have targeted assays available via the CPTAC Assay Portal.

Interactions (the order is not curated; it follows the arrows of the diagram):
1. Chronic hypoxia -> HTR3A (PMID 19247214)
2. Chronic hypoxia binds HIF1A
3. Chronic hypoxia -> MAP2
4. Glutamate -> GRIN1
5. 5-HT -> HTR3A
6. SST -> SSTR1
7. 5-HT -> HTR2A
8. HTR2A -> Gq signaling + Vagal tone
9. Nicotine -> (CHRNB4, CHRNA4)
10. GABRA1 -> Gi signaling
11. NH is linked to NH
12. HN is linked to HN
13. GABA -> GABRA1
14. BDNF -> NTRK2
15. NTRK2 -> MAPK pathway
16. MAPK pathway -> (NEUROD1, HES1) (PMID 19880519)
17. MAPK pathway -> (PKNOX1, PBX1)
18. (NEUROD1, HES1) drives transcription or translation of MAP2
19. (PKNOX1, PBX1) drives transcription or translation of SST
20. 5-HT -> HTR1A
21. HTR1A -> Gi signaling + Bradycardia + Thermoregulation + Sleep
22. BDNF is linked to CREB1
23. AVP -> ADCYAP1R1
24. TAC1 -> TACR1
25. TACR1 -> Gq signaling
26. SSTR2 -> Apoptosis (dashed line)
27. VIPR2 -> Gs signaling
28. H+ -> Na+
29. H2O -> H2O
30. (HES1, CC2D1A, DEAF1, HES5, REST) drives transcription or translation of HTR1A (inhibited by circadian; dashed line)
31. (SP1, TP73) drives transcription or translation of CASP3
32. CASP3 -> Apoptosis (dashed line)
33. Fluoxetine -> ptr-mir-16-1 (MIR16-1) (PMID 20847275)
34. ptr-mir-16-1 (MIR16-1) -| Serotonin transporter (PMID 20847275)
35. MAP2 -> Microtuble stabilization (dashed line)
36. NFKB1 drives transcription or translation of GRIN1
37. (ptr-mir-130a (MIR130A), SP1) drives transcription or translation of AQP4
38. PHOX2B drives transcription or translation of FEV
39. FEV drives transcription or translation of HTR1A (PMID 10575032)
40. FEV drives transcription or translation of SLC6A4 (PMID 10575032)
41. FEV drives transcription or translation of TPH1 (PMID 10575032)
42. FEV drives transcription or translation of DDC (PMID 10575032)
43. (GATA2, LMX1B, ASCL1, GATA3, NKX2-2) drives transcription or translation of FEV (dashed line)
44. (CTCF, YBX1 (LOC452975)) drives transcription or translation of SLC6A4 (PMID 10575032)
45. (REST, CREB1) drives transcription or translation of ADCYAP1
46. ADCYAP1 -> REST
47. (REST, NFKB1) drives transcription or translation of TAC1
48. RUNX3 drives transcription or translation of NTRK2
49. (CDCA7L, POU3F2, FOXM1) drives transcription or translation of DDC
50. REST drives transcription or translation of TH
51. (REST, HDAC1, MBD1, MECP2, NFKB1, CREBBP) drives transcription or translation of BDNF
52. HDAC9 drives transcription or translation of CHAT
53. (NFYA, SP1) drives transcription or translation of TPH1 (PMID 9645961)
54. (NFYA, SP1) drives transcription or translation of TPH2 (PMID 12065627)
55. NFYA -> DDC (PMID 14741405)
56. AR drives transcription or translation of DDC (PMID 16728402)
57. Putative TRs (REST, ESR2, POU3F2, FEV) drives transcription or translation of TPH2
58. SP1 drives transcription or translation of TPH1 (PMID 12065627)
59. SP1 -> DDC
60. SP1 drives transcription or translation of MAOA (PMID 16728402)
61. (SP1, EGR1) drives transcription or translation of SLC9A3
62. NR3C1 drives transcription or translation of DDC (PMID 16728402)
63. NR3C1 drives transcription or translation of MAOA (PMID 16728402)
64. NR3C1 drives transcription or translation of HTR3A
65. (PLP1, TPPP, ATP1A3) -> [Glial cell differentiation]
66. HIF1A drives transcription or translation of (ALDOA, GAPDH, HSP90B1, TF, SPTBN1, YWHAG)
67. CREB1 drives transcription or translation of GABRA1
68. Protein kinase A -> TPH2 (PMID 17973628)
69. Choline -> Acetylcholine (catalysed by CHAT)
70. Phenylalanine -> Tyrosine (catalysed by PAH)
71. Tyrosine -> L-DOPA (catalysed by TH)
72. L-DOPA -> Dopamine (catalysed by DDC)
73. PKC inhibitor 14-3-3 -> TPH2 (PMID 17973628)
74. L-Tryptophan -> 5-HTP (with TPH1, TPH2)
75. 5-HTP -> 5-HT (with DDC)
76. 5-HT -> 5-HIAA (with MAOA)
77. Glutamate is linked to Glutamate
78. NKX3-1 drives transcription or translation of KCNH2 (PMID 17311278)
79. NFKB1 drives transcription or translation of KCNH2 (PMID 17311278)
80. NFKB1 drives transcription or translation of SCN5A
81. (CTNNB1, SOX2, NANOG, POU5F1) drives transcription or translation of GJA1 (LOC736481)
82. MIR210 -| GPD1L
83. CAV3 -> Focal Adhesions
84. Putative TR drives transcription or translation of KCNH2 (PMID 17311278)
85. SP1 drives transcription or translation of GJA1 (LOC736481) (with JUN; PMID 10421804)
86. SP1 drives transcription or translation of KCNQ1
87. SP1 drives transcription or translation of RYR2 (PMID 8841406)
88. (EP300, PPARGC1A, PPARGC1B, RORA) drives transcription or translation of CAV3
89. SP1 drives transcription or translation of SNTA1

Also drawn, without a connecting line: (CREB1, MAZ, MEF2C, SP3, SP1, JUN); (CREBBP, CEBPB); (NGF, NFKB2); (CHRNB2, CHRNA7); ADCYAP1; TNF; C4A; IL10; IL6; IL6R; CPT1A; AQP4; C4B; CXCL8; IL1A; IL1B; IL1RN; IL13; ACADM; HADHA; G6PC1; FMO3; GCK; HADHB; GNB3; ECE1; HSPD1; PHOX2A; TLX3; NR3C1; REST; TSPYL1; RET; EN1; VEGFA; HIF1A; TCF3; DLX2; CREB1; CREM; THRB; POU2F2; JUN; MYB; BDNF; BHLHE40; SLC25A4; VAMP2; SLC1A3; KCNQ1; KCNH2; KCNJ8; GJA1 (LOC736481); SNTA1; GPD1L; NOS1AP; CHRM2; RYR2

Genes and proteins (159): SCN5A, TACR1, ADCYAP1, ALDOA, IL10, TPH1, CREB1, MAZ, SSTR2, MAOA, NR3C1, SP1, HES1, ACADM, C4B, REST, HTR1A, CC2D1A, NFKB1, CTCF, NKX3-1, HADHA, RYR2, CHRNB4, TNF, EP300, MEF2C, NGF, MIR16-1, PLP1, C4A, MIR130A, RUNX3, NEUROD1, HIF1A, DLX2, JUN, GATA2, MIR210, CREBBP, KCNH2, DDC, SP3, CAV3, CXCL8, AVP, ADCYAP1R1, PPARGC1A, THRB, PPARGC1B, LMX1B, CHRNA4, NFYA, KCNQ1, ASCL1, ESR2, BHLHE40, RORA, DEAF1, HTR2A, VIPR2, EN1, TCF3, IL6, LOC452975, GATA3, VIPR1, TPH2, SLC6A4, TP73, CDCA7L, HSPD1, POU3F2, FEV, SSTR1, ECE1, GNB3, PKNOX1, AR, PBX1, FOXM1, IL6R, PHOX2A, RET, HES5, TLX3, NKX2-2, EGR1, PHOX2B, CTNNB1, SOX2, NANOG, POU5F1, BDNF, NTRK2, GABRA1, CHRM2, LOC736481, SNTA1, KCNJ8, PRKAR2B, YWHAE, YWHAZ, PRKAR1B, PRKAR2A, YWHAQ, YWHAG, PRKAR1A, YWHAH, YWHAB, PRKACB, PRKACA, SLC9A3, CASP3, FMO3, G6PC1, GCK, GPD1L, GRIN1, HADHB, HTR3A, SCN3B, SCN4B, SST, AQP4, CPT1A, IL1A, IL1B, IL1RN, IL13, TSPYL1, VEGFA, CHAT, PAH, TH, NOS1AP, MAP2, TAC1, SLC1A3, SLC25A4, SNAP25, NFKB2, HDAC9, MYB, CEBPB, POU2F2, CREM, CHRNB2, CHRNA7, HDAC1, MBD1, MECP2, VAMP2, TPPP, ATP1A3, GAPDH, HSP90B1, TF, SPTBN1

Metabolites: 5-HT, L-Tryptophan, Nicotine, Fluoxetine, 5-HTP, 5-HIAA, GABA, Glutamate, Dopamine, Phenylalanine, L-DOPA, Acetylcholine, Choline, Tyrosine

Linked pathways: Glial cell differentiation
Diagram labels: Serotonergic neurons; Miscellaneous SIDS associated; Associated with infection and SIDS; SPh; Associated with energy metabolism and SIDS; Putative TRs; Other; TRr; C825T; Putative TR; IVS-191_190insA; rs2856966; Brain; 4R/4R; Brown Adipose; Serotonin synthesis and metabolism; Synaptic vesicle release; Activation; Stabilization; SIDS associated polymorphisms; Increased relative SIDS expression; Decreased relative SIDS expression; TR: Transcriptional Regulation; Sph: SIDS Phenotype Animal Model; Extracellular space; Cell membrane; Rapidly-activating K+ Current; Slowly-Activating K+ Current; G2989T; G5477A
Notes on components:
- SLC6A4: Contains an alternative promoter in the first and possibly second intron.
- YWHAZ: PMID: 9861170 PMID: 1317796
Literature for components:
- IL10: PMID 18633768
- MAOA: PMID 18810510
- SP1: PMID 18192214, 8841406
- REST: PMID 17613521
- CC2D1A: PMID 14756806
- NFKB1: PMID 18792810
- CREB1: PMID 17553693
- RYR2: PMID 17556193
- TNF: PMID 18571009
- REST: PMID 15056938
- ptr-mir-130a (MIR130A): PMID 22334710
- RUNX3: PMID 17584746
- HIF1A: PMID 17101276
- MIR210: PMID 21555452
- CXCL8: PMID 19958302
- THRB: PMID 10978336
- ESR2: PMID 19559077
- REST: PMID 22371606
- BHLHE40: PMID 18234890
- TCF3: PMID 19801649
- IL6: PMID 19396608
- CDCA7L: PMID 16728402
- HSPD1: PMID 8957963
- POU3F2: PMID 14741405
- FEV: PMID 15758173
- POU3F2: PMID 17568567
- FOXM1: PMID 9602135
- IL6R: PMID 19396608
- CREB1: PMID 16006741
- NFKB1: PMID 18032528
- FEV: PMID 10575032
- SP1: PMID 7592771
- HIF1A: PMID 17374610
- FMO3: PMID 20198379
- G6PC1: PMID 17354259
- GCK: PMID 15918042
- HADHB: PMID 9259266
- CPT1A: PMID 20937660
- IL1A: PMID 20080142
- IL1B: PMID 20080142
- IL1RN: PMID 20880945
- IL13: PMID 19958302
- TSPYL1: PMID 15273283
- VEGFA: PMID 16916659
- SP1: PMID 9676432
- JUN: PMID 7745608
- HDAC9: PMID 22226696
- NR3C1: PMID 21204411
- REST: PMID 16764822
- POU2F2: PMID 7908738
- CREB1: PMID 18180303
References:
- Scott MM et al. (2005) A differentially autoregulated Pet-1 enhancer region is a critical target of the transcriptional cascade that governs serotonin neuron development. J Neurosci. PMID 15758173
- Rand CM et al. (2009) HTR2A variation and sudden infant death syndrome: a case-control analysis. Acta Paediatr. PMID 18771483
- Perskvist N et al. (2008) TNF-alpha and IL-10 gene polymorphisms versus cardioimmunological responses in sudden infant death. Fetal Pediatr Pathol. PMID 18633768
- Dawson SJ et al. (1994) The Oct-2 transcription factor represses tyrosine hydroxylase expression via a heptamer TAATGARAT-like motif in the gene promoter. Nucleic Acids Res. PMID 7908738
- Tan BH et al. (2010) Sudden infant death syndrome-associated mutations in the sodium channel beta subunits. Heart Rhythm. PMID 20226894
- Weese-Mayer DE et al. (2004) Sudden infant death syndrome: case-control frequency differences at genes pertinent to early autonomic nervous system embryologic development. Pediatr Res. PMID 15240857
- Dashash M et al. (2006) Association of sudden infant death syndrome with VEGF and IL-6 gene polymorphisms. Hum Immunol. PMID 16916659
- Umenishi F et al. (1998) Isolation and functional analysis of alternative promoters in the human aquaporin-4 water channel gene. Genomics. PMID 9676432
- Derry C et al. (2006) Increased serotonin receptor availability in human sleep: evidence from an [18F]MPPF PET study in narcolepsy. Neuroimage. PMID 16275016
- Opdal SH et al. (2010) Aquaporin-4 gene variation and sudden infant death syndrome. Pediatr Res. PMID 20351659
- Galehdari H et al. (2009) Association between the G1001C polymorphism in the GRIN1 gene promoter and schizophrenia in the Iranian population. J Mol Neurosci. PMID 18792810
- Pérgola PE et al. (1991) Vasopressin and autonomic mechanisms mediate cardiovascular actions of central serotonin. Am J Physiol. PMID 2058745
- Gronli JO et al. (2008) Congenital central hypoventilation syndrome: PHOX2B genotype determines risk for sudden death. Pediatr Pulmonol. PMID 18041756
- Dergacheva O et al. (2009) The role of 5-HT3 and other excitatory receptors in central cardiorespiratory responses to hypoxia: implications for sudden infant death syndrome. Pediatr Res. PMID 19247214
- Rognum IJ et al. (2009) Interleukin-6 and the serotonergic system of the medulla oblongata in the sudden infant death syndrome. Acta Neuropathol. PMID 19396608
- Semba J et al. (2008) Chronic effect of nicotine on serotonin transporter mRNA in the raphe nucleus of rats: reversal by co-administration of bupropion. Psychiatry Clin Neurosci. PMID 18778441
- Poetsch M et al. (2010) A common FMO3 polymorphism may amplify the effect of nicotine exposure in sudden infant death syndrome (SIDS). Int J Legal Med. PMID 20198379
- Inoue K et al. (2007) The transcription factor Runx3 represses the neurotrophin receptor TrkB during lineage commitment of dorsal root ganglion neurons. J Biol Chem. PMID 17584746
- Wiemann M et al. (2008) NHE3 in the human brainstem: implication for the pathogenesis of the sudden infant death syndrome (SIDS)? Adv Exp Med Biol. PMID 18085326
- Jiang X et al. (2008) BHLHB2 controls Bdnf promoter 4 activity and neuronal excitability. J Neurosci. PMID 18234890
- Ferrante L et al. (2008) TNF-alpha promoter polymorphisms in sudden infant death. Hum Immunol. PMID 18571009
- Dergacheva O et al. (2007) 5-HT(2) receptor subtypes mediate different long-term changes in GABAergic activity to parasympathetic cardiac vagal neurons in the nucleus ambiguus. Neuroscience. PMID 17869437
- Robert I et al. (2002) Synergistic activation of the human choline acetyltransferase gene by c-Myb and C/EBPbeta. Brain Res Mol Brain Res. PMID 12393272
- Adams ME et al. (1995) Mouse alpha 1- and beta 2-syntrophin gene structure, chromosome localization, and homology with a discs large domain. J Biol Chem. PMID 7592771
- Raynal JF et al. (1998) Winged helix hepatocyte nuclear factor 3 and POU-domain protein brn-2/N-oct-3 bind overlapping sites on the neuronal promoter of human aromatic L-amino acid decarboxylase gene. Brain Res Mol Brain Res. PMID 9602135
- Broadbelt KG et al. (2011) Decreased GABAA receptor binding in the medullary serotonergic system in the sudden infant death syndrome. J Neuropathol Exp Neurol. PMID 21865888
- Broadbelt KG et al. (2012) Brainstem deficiency of the 14-3-3 regulator of serotonin synthesis: a proteomics analysis in the sudden infant death syndrome. Mol Cell Proteomics. PMID 21976671
- Czesak M et al. (2006) Cell-specific repressor or enhancer activities of Deaf-1 at a serotonin 1A receptor gene polymorphism. J Neurosci. PMID 16467535
- Echetebu CO et al. (1999) Localization of regulatory protein binding sites in the proximal region of human myometrial connexin 43 gene. Mol Hum Reprod. PMID 10421804
- Roberts J et al. (2007) Differential regulation of the serotonin transporter gene by lithium is mediated by transcription factors, CCCTC binding protein and Y-box binding protein 1, through the polymorphic intron 2 variable number tandem repeat. J Neurosci. PMID 17360901
- Ferrante L et al. (2009) Cytokine gene polymorphisms and sudden infant death syndrome. Acta Paediatr. PMID 19958302
- Gallego J et al. (2008) PHOX2B mutations and ventilatory control. Respir Physiol Neurobiol. PMID 18675942
- Puffenberger EG et al. (2004) Mapping of sudden infant death with dysgenesis of the testes syndrome (SIDDT) by a SNP genome scan and identification of TSPYL loss of function. Proc Natl Acad Sci U S A. PMID 15273283
- Narita N et al. (2001) Serotonin transporter gene variation is a risk factor for sudden infant death syndrome in the Japanese population. Pediatrics. PMID 11335745
- Xia X et al. (2010) Prostaglandin promotion of osteocyte gap junction function through transcriptional regulation of connexin 43 by glycogen synthase kinase 3/beta-catenin signaling. Mol Cell Biol. PMID 19841066
- Sepramaniam S et al. (2012) MicroRNA-130a represses transcriptional activity of aquaporin 4 M1 promoter. J Biol Chem. PMID 22334710
- Weese-Mayer DE et al. (2003) Sudden infant death syndrome: association with a promoter polymorphism of the serotonin transporter gene. Am J Med Genet A. PMID 12599191
- Bai G et al. (2009) Transcriptional Regulation of NMDA Receptor Expression . PMID 21204411
- Cummings KJ et al. (2009) Severe spontaneous bradycardia associated with respiratory disruptions in rat pups with fewer brainstem 5-HT neurons. Am J Physiol Regul Integr Comp Physiol. PMID 19369586
- Lavezzi AM et al. (2009) Sudden infant death syndrome and sudden intrauterine unexplained death: correlation between hypoplasia of raphé nuclei and serotonin transporter gene promoter polymorphism. Pediatr Res. PMID 19342987
- Tester DJ et al. (2011) Loss-of-function mutations in the KCNJ8-encoded Kir6.1 K(ATP) channel and sudden infant death syndrome. Circ Cardiovasc Genet. PMID 21836131
- Duncan JR et al. (2009) Prenatal nicotine-exposure alters fetal autonomic activity and medullary neurotransmitter receptors: implications for sudden infant death syndrome. J Appl Physiol. PMID 19729586
- Cummings KJ et al. (2009) Sudden infant death syndrome (SIDS) in African Americans: polymorphisms in the gene encoding the stress peptide pituitary adenylate cyclase-activating polypeptide (PACAP). Acta Paediatr. PMID 19120039
- Player A et al. (2006) Comparisons between transcriptional regulation and RNA expression in human embryonic stem cell lines. Stem Cells Dev. PMID 16846370
- Lau P et al. (2004) RORalpha regulates the expression of genes involved in lipid homeostasis in skeletal muscle cells: caveolin-3 and CPT-1 are direct targets of ROR. J Biol Chem. PMID 15199055
- Lavezzi AM et al. (2004) Role of somatostatin and apoptosis in breathing control in sudden perinatal and infant unexplained death. Clin Neuropathol. PMID 15584216
- Greco SJ et al. (2007) Synergy between the RE-1 silencer of transcription and NFkappaB in the repression of the neurotransmitter gene TAC1 in human mesenchymal stem cells. J Biol Chem. PMID 17709376
- Cargnin F et al. (2005) PHOX2B regulates its own expression by a transcriptional auto-regulatory mechanism. J Biol Chem. PMID 16144830
- Sullivan GM et al. (2009) Positron Emission Tomography Quantification of Serotonin-1A Receptor Binding in Medication-Free Bipolar Depression. Biol Psychiatry. PMID 19278673
- Fukuchi M et al. (2010) Activation of tyrosine hydroxylase (TH) gene transcription induced by brain-derived neurotrophic factor (BDNF) and its selective inhibition through Ca(2+) signals evoked via the N-methyl-D-aspartate (NMDA) receptor. Brain Res. PMID 20965158
- Highet AR et al. (2010) Variant interleukin 1 receptor antagonist gene alleles in sudden infant death syndrome. Arch Dis Child. PMID 20880945
- Alenina N et al. (2006) Specification and differentiation of serotonergic neurons. Stem Cell Rev. PMID 17142880
- Sudhakar C et al. (2008) Sp1-like sequences mediate human caspase-3 promoter activation by p73 and cisplatin. FEBS J. PMID 18384375
- Cheng J et al. (2009) Alpha1-syntrophin mutations identified in sudden infant death syndrome cause an increase in late cardiac sodium current. Circ Arrhythm Electrophysiol. PMID 20009079
- Baudry A et al. (2010) miR-16 targets the serotonin transporter: a new facet for adaptive responses to antidepressants. Science. PMID 20847275
- Goudet G et al. (1999) Functional and cooperative interactions between the homeodomain PDX1, Pbx, and Prep1 factors on the somatostatin promoter. J Biol Chem. PMID 9933599
- Filonzi L et al. (2009) Association of dopamine transporter and monoamine oxidase molecular polymorphisms with sudden infant death syndrome and stillbirth: new insights into the serotonin hypothesis. Neurogenetics. PMID 18810510
- Côté F et al. (2002) Involvement of NF-Y and Sp1 in basal and cAMP-stimulated transcriptional activation of the tryptophan hydroxylase (TPH ) gene in the pineal gland. J Neurochem. PMID 12065627
- Ferrante L et al. (2010) IL-1 gene cluster polymorphisms and sudden infant death syndrome. Hum Immunol. PMID 20080142
- Luo X et al. (2008) Genomic structure, transcriptional control, and tissue distribution of HERG1 and KCNQ1 genes. Am J Physiol Heart Circ Physiol. PMID 18192214
- Martens LK et al. (2007) Hypoxia-inducible factor-1 (HIF-1) is a transcriptional activator of the TrkB neurotrophin receptor gene. J Biol Chem. PMID 17374610
- Nishida K et al. (1996) Cloning and characterization of the 5'-upstream regulatory region of the Ca(2+)-release channel gene of cardiac sarcoplasmic reticulum. Eur J Biochem. PMID 8841406
- Toliver-Kinsky T et al. (2000) Nuclear factor kappaB/p49 is a negative regulatory factor in nerve growth factor-induced choline acetyltransferase promoter activity in PC12 cells. J Neurochem. PMID 11080175
- Nagamoto-Combs K et al. (1997) Tyrosine hydroxylase gene promoter activity is regulated by both cyclic AMP-responsive element and AP1 sites following calcium influx. Evidence for cyclic amp-responsive element binding protein-independent regulation. J Biol Chem. PMID 9038229
- Forsyth L et al. (2005) Identification of novel polymorphisms in the glucokinase and glucose-6-phosphatase genes in infants who died suddenly and unexpectedly. J Mol Med (Berl). PMID 15918042
- Yang Z et al. . PMID 18045290
- Valdivia CR et al. (2009) GPD1L links redox state to cardiac excitability by PKC-dependent phosphorylation of the sodium channel SCN5A. Am J Physiol Heart Circ Physiol. PMID 19666841
- Schmitt M et al. (1995) Positive and negative effects of nuclear receptors on transcription activation by AP-1 of the human choline acetyltransferase proximal promoter. J Neurosci Res. PMID 7745608
- Mallard C et al. (1999) Reduction in choline acetyltransferase immunoreactivity but not muscarinic-m2 receptor immunoreactivity in the brainstem of SIDS infants. J Neuropathol Exp Neurol. PMID 10197817
- Orii KE et al. (1997) Genomic and mutational analysis of the mitochondrial trifunctional protein beta-subunit (HADHB) gene in patients with trifunctional protein deficiency. Hum Mol Genet. PMID 9259266
- Queiroz-Leite GD et al. (2011) Transcriptional regulation of the Na⁺/H⁺ exchanger NHE3 by chronic exposure to angiotensin II in renal epithelial cells. Biochem Biophys Res Commun. PMID 21600882
- Poetsch M et al. (2009) Impact of Sodium/Proton Exchanger 3 Gene Variants on Sudden Infant Death Syndrome. J Pediatr. PMID 19772970
- Pedraza N et al. (2009) Mixed lineage kinase phosphorylates transcription factor E47 and inhibits TrkB expression to link neuronal death and survival pathways. J Biol Chem. PMID 19801649
- Duncan JR et al. (2010) Brainstem serotonergic deficiency in sudden infant death syndrome. JAMA. PMID 20124538
- Ou XM et al. (2006) Glucocorticoid and androgen activation of monoamine oxidase A is regulated differently by R1 and Sp1. J Biol Chem. PMID 16728402
- Machaalani R et al. (2003) NMDA receptor 1 expression in the brainstem of human infants and its relevance to the sudden infant death syndrome (SIDS). J Neuropathol Exp Neurol. PMID 14575242
- Livolsi A et al. (2010) Cardiac muscarinic receptor overexpression in sudden infant death syndrome. PLoS One. PMID 20209124
- Fukuchi M et al. (2005) Transcriptional regulation of neuronal genes and its effect on neural functions: cumulative mRNA expression of PACAP and BDNF genes controlled by calcium and cAMP signals in neurons. J Pharmacol Sci. PMID 16006741
- Forsyth L et al. (2007) Genetic variation in hepatic glucose-6-phosphatase system genes in cases of sudden infant death syndrome. J Pathol. PMID 17354259
- Noh KM et al. (2012) Repressor element-1 silencing transcription factor (REST)-dependent epigenetic remodeling is critical to ischemia-induced neuronal death. Proc Natl Acad Sci U S A. PMID 22371606
- Winge I et al. (2008) Activation and stabilization of human tryptophan hydroxylase 2 by phosphorylation and 14-3-3 binding. Biochem J. PMID 17973628
- Kelly TJ et al. (2011) A hypoxia-induced positive feedback loop promotes hypoxia-inducible factor 1alpha stability through miR-210 suppression of glycerol-3-phosphate dehydrogenase 1-like. Mol Cell Biol. PMID 21555452
- Morley ME et al. (2008) Genetic variation in the HTR1A gene and sudden infant death syndrome. Am J Med Genet A. PMID 18286597
- . PMID 18599790
- Lemonde S et al. (2004) Cell type-dependent recruitment of trichostatin A-sensitive repression of the human 5-HT1A receptor gene. J Neurochem. PMID 14756806
- Osawa M et al. (2009) SNP association and sequence analysis of the NOS1AP gene in SIDS. Leg Med (Tokyo). PMID 19289301
- Kingsbury TJ et al. (2007) Ca2+, CREB and krüppel: a novel KLF7-binding element conserved in mouse and human TRKB promoters is required for CREB-dependent transcription. Mol Cell Neurosci. PMID 17553693
- Donner N et al. (2009) Estrogen receptor beta regulates the expression of tryptophan-hydroxylase 2 mRNA within serotonergic neurons of the rat dorsal raphe nuclei. Neuroscience. PMID 19559077
- Machaalani R et al. (2011) Effects of cigarette smoke exposure on nicotinic acetylcholine receptor subunits α7 and β2 in the sudden infant death syndrome (SIDS) brainstem. Toxicol Appl Pharmacol. PMID 22000980
- Rand CM et al. (2006) Sudden infant death syndrome: Case-control frequency differences in paired like homeobox (PHOX) 2B gene. Am J Med Genet A. PMID 16830328
- Tester DJ et al. (2008) Cardiomyopathic and Channelopathic Causes of Sudden, Unexpected Death in Infants and Children. Annu Rev Med. PMID 18928334
- Machaalani R et al. (2008) Neuronal cell death in the Sudden Infant Death Syndrome brainstem and associations with risk factors. Brain. PMID 18084013
- Le François B et al. (2008) Transcriptional regulation at a HTR1A polymorphism associated with mental illness. Neuropharmacology. PMID 18639564
- Gessner BD et al. (2010) Evidence for an association between infant mortality and a carnitine palmitoyltransferase 1A genetic variant. Pediatrics. PMID 20937660
- Hauge Opdal S et al. (2006) The G protein beta3 subunit 825C allele is associated with sudden infant death due to infection. Acta Paediatr. PMID 16938762
- Paterson DS et al. . PMID 17077377
- Van Hoecke M et al. (2007) Evidence of HIF-1 functional binding activity to caspase-3 promoter after photothrombotic cerebral ischemia. Mol Cell Neurosci. PMID 17101276
- Ferrante L et al. (2010) Cytokine gene polymorphisms and sudden infant death syndrome. Acta Paediatr. PMID 19958302
- Maddodi N et al. (2010) Oncogenic BRAFV600E induces expression of neuronal differentiation marker MAP2 in melanoma cells by promoter demethylation and down-regulation of transcription repressor HES1. J Biol Chem. PMID 19880519
- Tian F et al. (2009) Dynamic chromatin remodeling events in hippocampal neurons are associated with NMDA receptor-mediated activation of Bdnf gene promoter 1. J Neurochem. PMID 19476549
- Klintschar M et al. (2008) A functional polymorphism in the tyrosine hydroxylase gene indicates a role of noradrenalinergic signaling in sudden infant death syndrome. J Pediatr. PMID 18534229
- Bhat KM et al. (2006) Transcriptional regulation of human MAP2 gene in melanoma: role of neuronal bHLH factors and Notch1 signaling. Nucleic Acids Res. PMID 16916793
- Dugast-Darzacq C et al. (2004) Cooperative dimerization of the POU domain protein Brn-2 on a new motif activates the neuronal promoter of the human aromatic L-amino acid decarboxylase gene. Brain Res Mol Brain Res. PMID 14741405
- Hendricks T et al. (1999) The ETS domain factor Pet-1 is an early and precise marker of central serotonin neurons and interacts with a conserved element in serotonergic genes. J Neurosci. PMID 10575032
- Sawaguchi T et al. (2003) The correlation between microtubule-associated protein 2 in the brainstem of SIDS victims and physiological data on sleep apnea. Early Hum Dev. PMID 14693395
- Tester DJ et al. (2007) A mechanism for sudden infant death syndrome (SIDS): stress-induced leak via ryanodine receptors. Heart Rhythm. PMID 17556193
- Aizawa S et al. (2012) Histone deacetylase 9 as a negative regulator for choline acetyltransferase gene in NG108-15 neuronal cells. Neuroscience. PMID 22226696
- Teerawatanasuk N et al. (1998) CBF/NF-Y activates transcription of the human tryptophan hydroxylase gene through an inverted CCAAT box. Brain Res Mol Brain Res. PMID 9645961
- Rand CM et al. (2007) Sudden infant death syndrome: rare mutation in the serotonin system FEV gene. Pediatr Res. PMID 17597646
- Opdal SH et al. (1999) The complement component C4 in sudden infant death. Eur J Pediatr. PMID 10094440
- Brown JW et al. (2008) Activation of 5-HT1A receptors in medullary raphé disrupts sleep and decreases shivering during cooling in the conscious piglet. Am J Physiol Regul Integr Comp Physiol. PMID 18094064
- Shang LL et al. (2008) NF-kappaB-dependent transcriptional regulation of the cardiac scn5a sodium channel by angiotensin II. Am J Physiol Cell Physiol. PMID 18032528
- Patel PD et al. (2007) Regulation of tryptophan hydroxylase-2 gene expression by a bipartite RE-1 silencer of transcription/neuron restrictive silencing factor (REST/NRSF) binding motif. J Biol Chem. PMID 17613521
- Pombo PM et al. (2000) Transcriptional repression of neurotrophin receptor trkB by thyroid hormone in the developing rat brain. J Biol Chem. PMID 10978336
- Rahim RA et al. (1996) Human heat shock protein gene polymorphisms and sudden infant death syndrome. Arch Dis Child. PMID 8957963
- Lin H et al. (2007) Overexpression HERG K(+) channel gene mediates cell-growth signals on activation of oncoproteins SP1 and NF-kappaB and inactivation of tumor suppressor Nkx3.1. J Cell Physiol. PMID 17311278
- Miyata A et al. (2004) [The regulatory mechanism for neuron specific expression of PACAP gene] Nippon Yakurigaku Zasshi. PMID 15056938
- Van Norstrand DW et al. (2012) Connexin43 mutation causes heterogeneous gap junction loss and sudden infant death. Circulation. PMID 22179534
- Kim SM et al. (2006) Regulation of human tyrosine hydroxylase gene by neuron-restrictive silencer factor. Biochem Biophys Res Commun. PMID 16764822
- Hu Y et al. (2008) Surface expression of GABAA receptors is transcriptionally controlled by the interplay of cAMP-response element-binding protein and its binding partner inducible cAMP early repressor. J Biol Chem. PMID 18180303
- Inoue A et al. (2012) Protein Kinase A-Dependent Substance P Expression by Pituitary Adenylate Cyclase-Activating Polypeptide in Rat Sensory Neuronal Cell Line ND7/23 Cells. J Mol Neurosci. PMID 22418790
- Scheuch K et al. (2007) Characterization of a functional promoter polymorphism of the human tryptophan hydroxylase 2 gene in serotonergic raphe neurons. Biol Psychiatry. PMID 17568567
- Cummings KJ et al. (2004) Sudden neonatal death in PACAP-deficient mice is associated with reduced respiratory chemoresponse and susceptibility to apnoea. J Physiol. PMID 14608012
- Klintschar M et al. (2012) Association between a functional polymorphism in the MAOA gene and sudden infant death syndrome. Pediatrics. PMID 22351881